# Vesicle trafficking > post-Golgi trafficking > target membrane fusion > membrane fusion complexes > Qc-type SNARE components > SFT12-group component

Organism: Setaria viridis
Source: MapMan bin assignment (PLAZA 5.0)

Genes assigned to this bin (2):
- LOC117835126 (bet1-like protein At4g14600)
- LOC117846241 (bet1-like protein At4g14600)

Identifier: 22.3.5.1.4.5
Parent bin: Vesicle trafficking > post-Golgi trafficking > target membrane fusion > membrane fusion complexes > Qc-type SNARE components
